# Bostr.12659s0135 targets

Organism: Boechera stricta
Source: PlantRegMap
Method: promoter scan with the factor's binding motif, no further support

Genes with the motif in their promoter (1217):
Bostr.0124s0013, Bostr.0124s0014, Bostr.0124s0029, Bostr.0124s0046, Bostr.0124s0080, Bostr.0124s0082, Bostr.0124s0110, Bostr.0124s0150, Bostr.0124s0157, Bostr.0124s0165, Bostr.0124s0176, Bostr.0124s0196, Bostr.0556s0013, Bostr.0556s0019, Bostr.0556s0020, Bostr.0556s0065, Bostr.0556s0097, Bostr.0556s0098, Bostr.0556s0104, Bostr.0556s0116, Bostr.0556s0154, Bostr.0556s0157, Bostr.0556s0169, Bostr.0556s0197, Bostr.0556s0206,
Bostr.0556s0207, Bostr.0556s0235, Bostr.0556s0297, Bostr.0556s0380, Bostr.0556s0390, Bostr.0556s0431, Bostr.0556s0496, Bostr.0556s0509, Bostr.0556s0592, Bostr.0556s0683, Bostr.0556s0726, Bostr.0556s0729, Bostr.0556s0791, Bostr.0556s0792, Bostr.0568s0001, Bostr.0568s0023, Bostr.0568s0038, Bostr.0568s0073, Bostr.0568s0094, Bostr.0568s0096, Bostr.0568s0108, Bostr.0568s0120, Bostr.0568s0131, Bostr.0568s0132, Bostr.0568s0146,
Bostr.0568s0156, Bostr.0568s0166, Bostr.0568s0179, Bostr.0568s0199, Bostr.0568s0250, Bostr.0568s0297, Bostr.0568s0349, Bostr.0568s0359, Bostr.0568s0364, Bostr.0568s0370, Bostr.0568s0383, Bostr.0568s0437, Bostr.0568s0445, Bostr.0568s0458, Bostr.0568s0472, Bostr.0568s0499, Bostr.0568s0510, Bostr.0568s0518, Bostr.0568s0534, Bostr.0568s0548, Bostr.0568s0557, Bostr.0568s0566, Bostr.0568s0567, Bostr.0568s0573, Bostr.0597s0070,
Bostr.0597s0072, Bostr.0597s0140, Bostr.0597s0146, Bostr.0597s0189, Bostr.0597s0191, Bostr.0597s0194, Bostr.0597s0207, Bostr.0597s0209, Bostr.0597s0210, Bostr.0697s0013, Bostr.0697s0018, Bostr.0697s0066, Bostr.0697s0082, Bostr.0697s0086, Bostr.10040s0098, Bostr.10040s0130, Bostr.10040s0238, Bostr.10040s0245, Bostr.10040s0279, Bostr.10040s0281, Bostr.10040s0284, Bostr.10040s0291, Bostr.10040s0292, Bostr.10040s0308, Bostr.10040s0344,
Bostr.10064s0045, Bostr.10064s0069, Bostr.10089s0006, Bostr.10089s0024, Bostr.10199s0011, Bostr.10199s0036, Bostr.10199s0054, Bostr.10199s0112, Bostr.10199s0125, Bostr.10199s0155, Bostr.10199s0159, Bostr.10273s0057, Bostr.10273s0072, Bostr.10273s0090, Bostr.10273s0103, Bostr.10273s0137, Bostr.10273s0138, Bostr.10273s0159, Bostr.10273s0168, Bostr.10273s0175, Bostr.10273s0205, Bostr.10273s0206, Bostr.10273s0242, Bostr.10273s0254, Bostr.10273s0264,
Bostr.10273s0289, Bostr.10273s0341, Bostr.10273s0390, Bostr.10273s0424, Bostr.10273s0467, Bostr.10399s0001, Bostr.1040s0011, Bostr.1040s0035, Bostr.1040s0041, Bostr.1040s0055, Bostr.1040s0076, Bostr.10479s0001, Bostr.10689s0033, Bostr.10689s0075, Bostr.10689s0076, Bostr.10689s0091, Bostr.10689s0120, Bostr.10689s0134, Bostr.11352s0002, Bostr.11488s0001, Bostr.11568s0028, Bostr.11568s0031, Bostr.11568s0048, Bostr.11585s0001, Bostr.11774s0004,
Bostr.11774s0005, Bostr.11793s0068, Bostr.11793s0072, Bostr.11903s0004, Bostr.12302s0024, Bostr.12302s0030, Bostr.12302s0032, Bostr.12302s0043, Bostr.12302s0070, Bostr.12302s0071, Bostr.12302s0074, Bostr.12302s0087, Bostr.12302s0089, Bostr.12302s0090, Bostr.12302s0097, Bostr.12302s0124, Bostr.12302s0146, Bostr.12302s0150, Bostr.12302s0152, Bostr.12302s0154, Bostr.12302s0165, Bostr.1234s0001, Bostr.12433s0001, Bostr.12587s0002, Bostr.12587s0004,
Bostr.12645s0040, Bostr.12659s0009, Bostr.12659s0072, Bostr.12659s0073, Bostr.12659s0075, Bostr.12659s0093, Bostr.12659s0162, Bostr.12659s0182, Bostr.12659s0214, Bostr.12659s0223, Bostr.12659s0251, Bostr.12659s0257, Bostr.12659s0312, Bostr.12659s0352, Bostr.12659s0384, Bostr.12722s0011, Bostr.12722s0020, Bostr.12722s0026, Bostr.12938s0001, Bostr.13083s0001, Bostr.13083s0005, Bostr.13083s0056, Bostr.13083s0068, Bostr.13129s0009, Bostr.13129s0019,
Bostr.13129s0022, Bostr.13129s0061, Bostr.13129s0135, Bostr.13129s0136, Bostr.13129s0137, Bostr.13129s0143, Bostr.13129s0155, Bostr.13129s0157, Bostr.13129s0177, Bostr.13129s0320, Bostr.13129s0322, Bostr.13129s0336, Bostr.13129s0338, Bostr.13129s0339, Bostr.13129s0356, Bostr.13129s0402, Bostr.13129s0407, Bostr.13129s0444, Bostr.13129s0445, Bostr.13129s0479, Bostr.13129s0481, Bostr.13129s0499, Bostr.13129s0500, Bostr.13158s0004, Bostr.13158s0032,
Bostr.13158s0061, Bostr.13158s0078, Bostr.13158s0089, Bostr.13158s0097, Bostr.13158s0219, Bostr.13158s0224, Bostr.13158s0260, Bostr.13158s0268, Bostr.13158s0284, Bostr.13158s0287, Bostr.13158s0289, Bostr.13158s0350, Bostr.13158s0361, Bostr.13175s0015, Bostr.13175s0021, Bostr.13175s0028, Bostr.13175s0072, Bostr.13175s0090, Bostr.13208s0001, Bostr.13208s0002, Bostr.13208s0032, Bostr.13404s0007, Bostr.13404s0081, Bostr.13671s0001, Bostr.13671s0003,
Bostr.13671s0015, Bostr.13671s0027, Bostr.13671s0053, Bostr.13671s0066, Bostr.13671s0105, Bostr.13671s0139, Bostr.13671s0176, Bostr.13671s0183, Bostr.13671s0194, Bostr.13671s0212, Bostr.13671s0246, Bostr.13671s0261, Bostr.13671s0265, Bostr.13671s0282, Bostr.13671s0295, Bostr.13671s0303, Bostr.13671s0304, Bostr.13671s0305, Bostr.13671s0316, Bostr.13671s0333, Bostr.13671s0346, Bostr.13671s0359, Bostr.13671s0376, Bostr.13671s0385, Bostr.13671s0415,
Bostr.13839s0002, Bostr.14018s0001, Bostr.14216s0003, Bostr.14216s0004, Bostr.14419s0012, Bostr.14419s0026, Bostr.14419s0064, Bostr.14419s0070, Bostr.14419s0078, Bostr.14477s0001, Bostr.14547s0005, Bostr.14547s0006, Bostr.14547s0023, Bostr.1460s0010, Bostr.1460s0021, Bostr.1460s0040, Bostr.1460s0047, Bostr.1460s0060, Bostr.1460s0157, Bostr.14881s0010, Bostr.15654s0010, Bostr.15654s0016, Bostr.15654s0017, Bostr.15654s0018, Bostr.15654s0037,
Bostr.15654s0062, Bostr.15654s0096, Bostr.15697s0046, Bostr.15697s0077, Bostr.15697s0078, Bostr.15697s0098, Bostr.15697s0113, Bostr.15697s0161, Bostr.15697s0184, Bostr.15697s0211, Bostr.15697s0264, Bostr.15697s0266, Bostr.15697s0271, Bostr.15697s0293, Bostr.15697s0306, Bostr.15697s0312, Bostr.15697s0428, Bostr.15697s0437, Bostr.15697s0440, Bostr.15774s0002, Bostr.15774s0051, Bostr.15774s0052, Bostr.15774s0061, Bostr.15774s0121, Bostr.15774s0163,
Bostr.15774s0183, Bostr.15774s0198, Bostr.15774s0205, Bostr.15774s0239, Bostr.15774s0276, Bostr.15774s0282, Bostr.15774s0291, Bostr.15774s0310, Bostr.15774s0329, Bostr.16335s0001, Bostr.16335s0004, Bostr.16335s0026, Bostr.16335s0052, Bostr.17053s0001, Bostr.17056s0001, Bostr.17091s0001, Bostr.17584s0003, Bostr.17584s0021, Bostr.17584s0022, Bostr.17584s0023, Bostr.1774s0007, Bostr.1774s0010, Bostr.1774s0017, Bostr.1774s0020, Bostr.17775s0022,
Bostr.17775s0032, Bostr.18308s0001, Bostr.18351s0017, Bostr.18351s0043, Bostr.18351s0055, Bostr.18351s0109, Bostr.18351s0139, Bostr.18351s0162, Bostr.18351s0177, Bostr.18351s0192, Bostr.18351s0245, Bostr.18351s0246, Bostr.18351s0270, Bostr.18351s0302, Bostr.18351s0377, Bostr.18351s0386, Bostr.18351s0387, Bostr.18351s0389, Bostr.18351s0391, Bostr.18351s0411, Bostr.18351s0437, Bostr.18473s0045, Bostr.18473s0055, Bostr.18473s0072, Bostr.18473s0093,
Bostr.18473s0129, Bostr.18473s0130, Bostr.18473s0133, Bostr.18473s0138, Bostr.18473s0170, Bostr.18473s0175, Bostr.18473s0198, Bostr.18473s0206, Bostr.18473s0217, Bostr.18473s0219, Bostr.18473s0231, Bostr.18473s0238, Bostr.18473s0258, Bostr.18473s0317, Bostr.18473s0332, Bostr.18473s0355, Bostr.18606s0001, Bostr.18813s0003, Bostr.18975s0001, Bostr.19046s0064, Bostr.19236s0001, Bostr.19272s0002, Bostr.19412s0001, Bostr.19412s0005, Bostr.19424s0043,
Bostr.19424s0045, Bostr.19424s0052, Bostr.19424s0062, Bostr.19424s0115, Bostr.19424s0139, Bostr.19424s0168, Bostr.19424s0187, Bostr.19424s0206, Bostr.19424s0219, Bostr.19424s0220, Bostr.19424s0223, Bostr.19424s0224, Bostr.19424s0243, Bostr.19424s0254, Bostr.19424s0266, Bostr.19424s0296, Bostr.19424s0306, Bostr.19424s0311, Bostr.19424s0359, Bostr.19424s0360, Bostr.19424s0383, Bostr.19424s0386, Bostr.19424s0424, Bostr.19424s0454, Bostr.19424s0471,
Bostr.19424s0542, Bostr.19424s0544, Bostr.19424s0545, Bostr.19424s0575, Bostr.19424s0606, Bostr.19424s0677, Bostr.19424s0696, Bostr.19424s0800, Bostr.19424s0801, Bostr.19424s0819, Bostr.19424s0853, Bostr.19424s0880, Bostr.19424s0881, Bostr.19424s0932, Bostr.19424s0953, Bostr.19424s0954, Bostr.19424s0964, Bostr.19424s0969, Bostr.19424s0973, Bostr.19424s1054, Bostr.19424s1058, Bostr.19424s1061, Bostr.19424s1066, Bostr.19424s1078, Bostr.19424s1079,
Bostr.19424s1098, Bostr.19424s1124, Bostr.19427s0050, Bostr.19559s0001, Bostr.19961s0001, Bostr.19983s0001, Bostr.20055s0001, Bostr.20055s0004, Bostr.20055s0038, Bostr.20055s0046, Bostr.20055s0058, Bostr.20055s0073, Bostr.20129s0004, Bostr.20129s0036, Bostr.20129s0037, Bostr.20129s0066, Bostr.20129s0164, Bostr.20129s0169, Bostr.20129s0226, Bostr.20129s0235, Bostr.20129s0294, Bostr.20129s0355, Bostr.20129s0389, Bostr.20129s0433, Bostr.20129s0482,
Bostr.20129s0509, Bostr.20129s0514, Bostr.20129s0535, Bostr.2021s0014, Bostr.2021s0020, Bostr.2021s0054, Bostr.2021s0057, Bostr.2021s0087, Bostr.2021s0108, Bostr.20505s0052, Bostr.20505s0056, Bostr.20505s0066, Bostr.20505s0088, Bostr.20505s0175, Bostr.20821s0001, Bostr.20903s0044, Bostr.20903s0045, Bostr.20903s0056, Bostr.20903s0059, Bostr.20903s0074, Bostr.20903s0083, Bostr.20903s0192, Bostr.20903s0198, Bostr.20910s0008, Bostr.21132s0009,
Bostr.21132s0013, Bostr.21132s0015, Bostr.2128s0008, Bostr.2128s0023, Bostr.2128s0047, Bostr.2128s0056, Bostr.2128s0061, Bostr.2128s0069, Bostr.2128s0081, Bostr.2128s0104, Bostr.2128s0167, Bostr.2128s0174, Bostr.21515s0001, Bostr.21554s0009, Bostr.21554s0013, Bostr.21554s0017, Bostr.21554s0018, Bostr.21942s0009, Bostr.21942s0010, Bostr.2199s0038, Bostr.22000s0001, Bostr.22157s0005, Bostr.22157s0057, Bostr.22157s0062, Bostr.22157s0063,
Bostr.22157s0064, Bostr.22157s0065, Bostr.22157s0117, Bostr.22157s0142, Bostr.22157s0147, Bostr.22157s0152, Bostr.22252s0054, Bostr.22252s0071, Bostr.22252s0075, Bostr.22252s0158, Bostr.22252s0191, Bostr.22252s0210, Bostr.22252s0243, Bostr.22252s0247, Bostr.22252s0263, Bostr.22252s0264, Bostr.22252s0281, Bostr.22252s0282, Bostr.22539s0003, Bostr.22598s0003, Bostr.23568s0001, Bostr.23794s0127, Bostr.23794s0147, Bostr.23794s0160, Bostr.23794s0161,
Bostr.23794s0228, Bostr.23794s0252, Bostr.23794s0253, Bostr.23794s0256, Bostr.23794s0278, Bostr.23794s0293, Bostr.23794s0306, Bostr.23794s0307, Bostr.23794s0380, Bostr.23794s0422, Bostr.23794s0465, Bostr.23794s0497, Bostr.23794s0499, Bostr.23794s0516, Bostr.23794s0535, Bostr.23794s0553, Bostr.23794s0574, Bostr.23794s0623, Bostr.23794s0687, Bostr.23794s0700, Bostr.23794s0730, Bostr.23794s0792, Bostr.23794s0798, Bostr.23794s0800, Bostr.23794s0802,
Bostr.23794s0838, Bostr.23794s0841, Bostr.23794s0868, Bostr.23798s0002, Bostr.2392s0015, Bostr.2392s0058, Bostr.23997s0010, Bostr.24399s0041, Bostr.24399s0046, Bostr.24399s0048, Bostr.24399s0050, Bostr.24399s0051, Bostr.24399s0061, Bostr.24399s0071, Bostr.24399s0077, Bostr.24513s0004, Bostr.24513s0005, Bostr.24513s0032, Bostr.24513s0037, Bostr.24513s0063, Bostr.24513s0088, Bostr.24513s0148, Bostr.24513s0202, Bostr.24513s0211, Bostr.24976s0001,
Bostr.25004s0001, Bostr.25004s0002, Bostr.25219s0006, Bostr.25219s0037, Bostr.25219s0075, Bostr.25219s0099, Bostr.25219s0156, Bostr.25219s0168, Bostr.25219s0245, Bostr.25219s0256, Bostr.25219s0324, Bostr.25219s0355, Bostr.25219s0362, Bostr.25219s0363, Bostr.25219s0376, Bostr.25219s0380, Bostr.25219s0417, Bostr.25219s0440, Bostr.25219s0444, Bostr.25219s0524, Bostr.25219s0527, Bostr.25301s0002, Bostr.25375s0018, Bostr.25453s0001, Bostr.25463s0030,
Bostr.25463s0053, Bostr.25463s0062, Bostr.25463s0076, Bostr.25463s0085, Bostr.25463s0120, Bostr.25463s0123, Bostr.25463s0128, Bostr.25463s0151, Bostr.25463s0229, Bostr.25463s0243, Bostr.25463s0265, Bostr.25463s0301, Bostr.25463s0302, Bostr.25463s0317, Bostr.25463s0347, Bostr.25463s0375, Bostr.25463s0394, Bostr.25463s0397, Bostr.25494s0031, Bostr.25542s0021, Bostr.25542s0037, Bostr.25542s0070, Bostr.25542s0111, Bostr.25542s0112, Bostr.25542s0113,
Bostr.25542s0121, Bostr.25542s0143, Bostr.25542s0163, Bostr.25542s0189, Bostr.25542s0203, Bostr.25542s0241, Bostr.25570s0005, Bostr.25570s0006, Bostr.2570s0015, Bostr.2570s0022, Bostr.2570s0044, Bostr.2570s0066, Bostr.2570s0101, Bostr.2570s0102, Bostr.2570s0131, Bostr.2570s0138, Bostr.2570s0217, Bostr.2570s0219, Bostr.2570s0220, Bostr.2570s0232, Bostr.2570s0270, Bostr.2570s0272, Bostr.2570s0334, Bostr.25993s0006, Bostr.25993s0136,
Bostr.25993s0277, Bostr.25993s0284, Bostr.25993s0289, Bostr.25993s0302, Bostr.25993s0307, Bostr.25993s0369, Bostr.25993s0392, Bostr.25993s0395, Bostr.25993s0411, Bostr.25993s0432, Bostr.25993s0434, Bostr.25993s0452, Bostr.25993s0554, Bostr.25993s0555, Bostr.25993s0556, Bostr.25993s0578, Bostr.26128s0001, Bostr.26128s0002, Bostr.2618s0020, Bostr.2618s0024, Bostr.2618s0025, Bostr.2618s0035, Bostr.2618s0037, Bostr.2618s0043, Bostr.2618s0044,
Bostr.2618s0050, Bostr.26326s0010, Bostr.26326s0036, Bostr.26326s0048, Bostr.26326s0069, Bostr.26326s0101, Bostr.26326s0102, Bostr.26326s0125, Bostr.26326s0139, Bostr.26326s0147, Bostr.26326s0161, Bostr.26527s0045, Bostr.26527s0058, Bostr.26527s0060, Bostr.26527s0119, Bostr.26527s0145, Bostr.26527s0185, Bostr.26527s0191, Bostr.26527s0207, Bostr.26527s0263, Bostr.26527s0296, Bostr.26527s0304, Bostr.26527s0312, Bostr.26527s0359, Bostr.26527s0364,
Bostr.26527s0396, Bostr.26527s0427, Bostr.26527s0453, Bostr.26527s0454, Bostr.26613s0008, Bostr.26675s0046, Bostr.26675s0049, Bostr.26675s0059, Bostr.26675s0065, Bostr.26675s0069, Bostr.26675s0070, Bostr.26675s0084, Bostr.26675s0090, Bostr.26675s0095, Bostr.26675s0107, Bostr.26675s0130, Bostr.26675s0140, Bostr.26675s0168, Bostr.26675s0237, Bostr.26675s0273, Bostr.26675s0275, Bostr.26675s0294, Bostr.26675s0314, Bostr.26675s0329, Bostr.26675s0345,
Bostr.26675s0352, Bostr.26675s0372, Bostr.26675s0379, Bostr.26675s0385, Bostr.26675s0401, Bostr.26675s0433, Bostr.26675s0446, Bostr.26681s0001, Bostr.26833s0037, Bostr.26833s0041, Bostr.26833s0048, Bostr.26833s0073, Bostr.26833s0084, Bostr.26833s0108, Bostr.26833s0109, Bostr.26833s0122, Bostr.26833s0126, Bostr.26833s0127, Bostr.26833s0154, Bostr.26833s0166, Bostr.26833s0167, Bostr.26833s0198, Bostr.26833s0225, Bostr.26833s0248, Bostr.26833s0257,
Bostr.26833s0284, Bostr.26833s0285, Bostr.26833s0287, Bostr.26833s0394, Bostr.26833s0407, Bostr.26833s0444, Bostr.26833s0503, Bostr.26833s0531, Bostr.26833s0570, Bostr.26833s0627, Bostr.26833s0658, Bostr.26833s0679, Bostr.26833s0680, Bostr.26833s0761, Bostr.26833s0763, Bostr.26833s0772, Bostr.26833s0776, Bostr.26833s0800, Bostr.26833s0812, Bostr.26833s0817, Bostr.26833s0820, Bostr.26833s0884, Bostr.26833s0903, Bostr.26833s0904, Bostr.26833s0943,
Bostr.26959s0047, Bostr.26959s0060, Bostr.26959s0064, Bostr.26959s0118, Bostr.26959s0177, Bostr.26959s0180, Bostr.26959s0190, Bostr.26959s0192, Bostr.26959s0238, Bostr.26959s0239, Bostr.26959s0245, Bostr.26959s0247, Bostr.26959s0286, Bostr.26959s0306, Bostr.26959s0370, Bostr.26959s0383, Bostr.26959s0403, Bostr.26959s0407, Bostr.26959s0413, Bostr.27299s0001, Bostr.27895s0038, Bostr.27895s0050, Bostr.27895s0053, Bostr.27895s0080, Bostr.27895s0097,
Bostr.27895s0109, Bostr.27895s0114, Bostr.27895s0147, Bostr.27895s0151, Bostr.27895s0152, Bostr.27895s0158, Bostr.27895s0160, Bostr.27895s0169, Bostr.27991s0012, Bostr.27991s0024, Bostr.27991s0028, Bostr.27991s0035, Bostr.27991s0039, Bostr.27991s0104, Bostr.27991s0105, Bostr.27991s0111, Bostr.27991s0153, Bostr.27991s0161, Bostr.27991s0196, Bostr.27991s0222, Bostr.28243s0005, Bostr.28243s0013, Bostr.28243s0022, Bostr.28243s0034, Bostr.28243s0068,
Bostr.28243s0072, Bostr.28625s0063, Bostr.28625s0119, Bostr.28625s0132, Bostr.28625s0208, Bostr.28625s0239, Bostr.28625s0253, Bostr.28625s0255, Bostr.28625s0256, Bostr.28625s0264, Bostr.28625s0270, Bostr.28625s0287, Bostr.28625s0324, Bostr.28830s0002, Bostr.28883s0001, Bostr.29027s0002, Bostr.2902s0040, Bostr.2902s0046, Bostr.2902s0077, Bostr.2902s0091, Bostr.2902s0166, Bostr.2902s0198, Bostr.2902s0268, Bostr.2902s0287, Bostr.2902s0288,
Bostr.2902s0290, Bostr.2902s0317, Bostr.29044s0019, Bostr.29044s0028, Bostr.29044s0101, Bostr.29223s0005, Bostr.29223s0025, Bostr.29223s0031, Bostr.29223s0034, Bostr.29223s0056, Bostr.29223s0113, Bostr.29223s0163, Bostr.29223s0164, Bostr.29246s0018, Bostr.29257s0001, Bostr.29268s0014, Bostr.29344s0005, Bostr.29505s0031, Bostr.29514s0004, Bostr.29514s0017, Bostr.29514s0039, Bostr.29514s0047, Bostr.29514s0048, Bostr.29514s0049, Bostr.29514s0061,
Bostr.29514s0062, Bostr.29827s0032, Bostr.29827s0038, Bostr.29827s0049, Bostr.29827s0094, Bostr.29827s0127, Bostr.29827s0129, Bostr.29827s0151, Bostr.29827s0166, Bostr.29827s0180, Bostr.29827s0202, Bostr.29827s0207, Bostr.29827s0214, Bostr.29827s0215, Bostr.29827s0221, Bostr.29827s0239, Bostr.29827s0245, Bostr.29827s0264, Bostr.29827s0277, Bostr.29827s0295, Bostr.2983s0125, Bostr.2983s0142, Bostr.2983s0144, Bostr.2983s0177, Bostr.30057s0005,
Bostr.30057s0025, Bostr.30057s0080, Bostr.30222s0001, Bostr.30275s0011, Bostr.30275s0042, Bostr.30275s0069, Bostr.30275s0148, Bostr.30275s0174, Bostr.30275s0207, Bostr.30275s0231, Bostr.30275s0237, Bostr.30275s0262, Bostr.30275s0263, Bostr.30275s0288, Bostr.30275s0300, Bostr.30275s0301, Bostr.30275s0342, Bostr.30275s0346, Bostr.30275s0410, Bostr.30275s0447, Bostr.30275s0453, Bostr.30275s0459, Bostr.30275s0469, Bostr.30275s0470, Bostr.30275s0471,
Bostr.3127s0002, Bostr.3148s0001, Bostr.3148s0069, Bostr.3148s0080, Bostr.3148s0097, Bostr.3148s0122, Bostr.3148s0138, Bostr.3148s0167, Bostr.3148s0189, Bostr.3148s0198, Bostr.3148s0201, Bostr.3148s0216, Bostr.3148s0271, Bostr.3227s0001, Bostr.3279s0017, Bostr.3279s0033, Bostr.3279s0037, Bostr.3288s0035, Bostr.3288s0036, Bostr.3288s0076, Bostr.3288s0077, Bostr.3288s0133, Bostr.3288s0138, Bostr.3288s0147, Bostr.3288s0162,
Bostr.3359s0033, Bostr.3359s0038, Bostr.3359s0052, Bostr.3359s0070, Bostr.3359s0089, Bostr.3359s0107, Bostr.3359s0111, Bostr.3359s0114, Bostr.3359s0127, Bostr.3359s0146, Bostr.3359s0164, Bostr.3359s0165, Bostr.3359s0179, Bostr.3359s0180, Bostr.3640s0038, Bostr.3640s0056, Bostr.3640s0157, Bostr.3640s0170, Bostr.3717s0001, Bostr.3751s0031, Bostr.3877s0054, Bostr.3877s0061, Bostr.4485s0001, Bostr.4575s0001, Bostr.4824s0014,
Bostr.5022s0024, Bostr.5022s0034, Bostr.5022s0053, Bostr.5022s0054, Bostr.5022s0101, Bostr.5022s0113, Bostr.5022s0117, Bostr.5022s0133, Bostr.5022s0156, Bostr.5224s0021, Bostr.5252s0001, Bostr.5325s0010, Bostr.5325s0019, Bostr.5325s0043, Bostr.5325s0047, Bostr.5325s0063, Bostr.5325s0104, Bostr.5325s0113, Bostr.5325s0114, Bostr.5325s0128, Bostr.5325s0130, Bostr.5325s0135, Bostr.5325s0146, Bostr.5512s0001, Bostr.6153s0001,
Bostr.6192s0009, Bostr.6251s0019, Bostr.6251s0052, Bostr.6251s0075, Bostr.6251s0095, Bostr.6251s0098, Bostr.6251s0105, Bostr.6251s0113, Bostr.6251s0130, Bostr.6251s0136, Bostr.6251s0157, Bostr.6251s0161, Bostr.6251s0162, Bostr.6371s0001, Bostr.6758s0017, Bostr.6758s0035, Bostr.6758s0080, Bostr.6758s0083, Bostr.6769s0004, Bostr.6864s0004, Bostr.6864s0007, Bostr.6864s0008, Bostr.6864s0010, Bostr.6864s0015, Bostr.6864s0018,
Bostr.6864s0104, Bostr.6864s0144, Bostr.6864s0160, Bostr.6864s0200, Bostr.6864s0208, Bostr.6864s0225, Bostr.6864s0228, Bostr.6864s0241, Bostr.6864s0245, Bostr.6864s0289, Bostr.7128s0080, Bostr.7128s0113, Bostr.7128s0114, Bostr.7128s0127, Bostr.7128s0159, Bostr.7128s0187, Bostr.7128s0231, Bostr.7128s0264, Bostr.7128s0265, Bostr.7128s0315, Bostr.7128s0331, Bostr.7128s0337, Bostr.7128s0345, Bostr.7128s0383, Bostr.7128s0394,
Bostr.7128s0395, Bostr.7128s0427, Bostr.7128s0434, Bostr.7128s0437, Bostr.7128s0447, Bostr.7128s0461, Bostr.7128s0476, Bostr.7128s0477, Bostr.7128s0508, Bostr.7128s0514, Bostr.7128s0546, Bostr.7128s0547, Bostr.7128s0551, Bostr.7128s0617, Bostr.7128s0618, Bostr.7128s0638, Bostr.7128s0667, Bostr.7128s0668, Bostr.7128s0687, Bostr.7128s0694, Bostr.7200s0005, Bostr.7200s0033, Bostr.7200s0035, Bostr.7200s0043, Bostr.7200s0057,
Bostr.7200s0071, Bostr.7200s0115, Bostr.7200s0152, Bostr.7200s0170, Bostr.7200s0174, Bostr.7200s0185, Bostr.7200s0187, Bostr.7305s0024, Bostr.7305s0045, Bostr.7365s0009, Bostr.7365s0031, Bostr.7365s0047, Bostr.7365s0063, Bostr.7522s0001, Bostr.7867s0050, Bostr.7867s0067, Bostr.7867s0129, Bostr.7867s0152, Bostr.7867s0204, Bostr.7867s0218, Bostr.7867s0248, Bostr.7867s0270, Bostr.7867s0278, Bostr.7867s0299, Bostr.7867s0307,
Bostr.7867s0337, Bostr.7867s0380, Bostr.7867s0399, Bostr.7867s0412, Bostr.7867s0431, Bostr.7867s0435, Bostr.7867s0476, Bostr.7867s0492, Bostr.7867s0511, Bostr.7867s0555, Bostr.7867s0615, Bostr.7867s0616, Bostr.7867s0633, Bostr.7867s0634, Bostr.7867s0680, Bostr.7867s0701, Bostr.7867s0729, Bostr.7867s0802, Bostr.7867s0803, Bostr.7867s0814, Bostr.7867s0815, Bostr.7867s0818, Bostr.7867s0819, Bostr.7867s0838, Bostr.7867s0844,
Bostr.7867s0862, Bostr.7867s0955, Bostr.7867s0966, Bostr.7867s0968, Bostr.7867s0981, Bostr.7867s1012, Bostr.7867s1028, Bostr.7867s1072, Bostr.7867s1088, Bostr.7867s1093, Bostr.7867s1095, Bostr.7867s1179, Bostr.7867s1205, Bostr.7867s1246, Bostr.7867s1260, Bostr.7867s1330, Bostr.7867s1339, Bostr.7867s1378, Bostr.7867s1394, Bostr.7867s1406, Bostr.7867s1445, Bostr.7867s1447, Bostr.7867s1452, Bostr.7867s1465, Bostr.7867s1522,
Bostr.7867s1524, Bostr.7867s1549, Bostr.7867s1563, Bostr.7867s1564, Bostr.7867s1576, Bostr.7867s1581, Bostr.7867s1584, Bostr.7867s1589, Bostr.7867s1600, Bostr.7867s1604, Bostr.7867s1624, Bostr.7903s0019, Bostr.7903s0026, Bostr.7903s0089, Bostr.7903s0096, Bostr.7903s0138, Bostr.7903s0144, Bostr.8046s0001, Bostr.8169s0003, Bostr.8169s0018, Bostr.8169s0020, Bostr.8169s0024, Bostr.8169s0029, Bostr.8169s0052, Bostr.8819s0012,
Bostr.8819s0050, Bostr.9017s0008, Bostr.9017s0009, Bostr.9345s0038, Bostr.9345s0063, Bostr.9345s0075, Bostr.9600s0008, Bostr.9600s0040, Bostr.9600s0048, Bostr.9638s0007, Bostr.9638s0047, Bostr.9638s0089, Bostr.9638s0109, Bostr.9638s0111, Bostr.9686s0005, Bostr.9686s0016, Bostr.9741s0011
